Pectin degradation in Luteimonas terrae

Class: Glycan metabolism. Proteins placed by automatic annotation (unreviewed entries).

Sub-pathway: 2-dehydro-3-deoxy-D-gluconate from pectin
Step 1 of 5: pectinesterase (EC 3.1.1.11). Genes: E2F49_08325 (A0A4V3AP30)
  [(1->4)-alpha-D-galacturonosyl methyl ester](n) + n H2O = [(1->4)-alpha-D-galacturonosyl](n) + n methanol + n H(+) [RHEA:22380]
Step 4 of 5: 5-dehydro-4-deoxy-D-glucuronate isomerase (EC 5.3.1.17). Genes: kduI (E2F49_08250, A0A4R5UFI1)
  5-dehydro-4-deoxy-D-glucuronate = 3-deoxy-D-glycero-2,5-hexodiulosonate [RHEA:23896]
